D-ribose degradation in Geodermatophilus nigrescens

Class: Carbohydrate metabolism. Proteins placed by automatic annotation (unreviewed entries).

Sub-pathway: D-ribose 5-phosphate from beta-D-ribopyranose
Step 2 of 2: ribokinase (EC 2.7.1.15). Genes: rbsK (SAMN05444351_2974, A0A1M5LYD7)
  D-ribose + ATP = D-ribose 5-phosphate + ADP + H(+) [RHEA:13697]
